# Chromatin organisation > nucleosome remodeling > INO80 chromatin remodeling complex > component ARP5

Organism: Cardamine hirsuta
Source: MapMan bin assignment (PLAZA 5.0)

Genes assigned to this bin (1):
- CARHR086900

Identifier: 12.4.3.2
Parent bin: Chromatin organisation > nucleosome remodeling > INO80 chromatin remodeling complex
